Purine nucleoside salvage in Dyadobacter psychrotolerans

Class: Purine metabolism. Proteins placed by automatic annotation (unreviewed entries).

Other members. Genes: E0F88_06215 (A0A4R5DZ82)
